Pathway: Sphingolipid metabolism - Gossypium hirsutum (upland cotton)
KEGG pathway ghi00600
Organism: Gossypium hirsutum (upland cotton) (Eukaryotes > Plants > Eudicots > Mallow family)
Derived from the reference map by orthology, which does not show that the pathway is active here.
Class: Metabolism > Lipid metabolism

Sphingosine biosynthesis (module M00099, complete in this genome)
1. Palmitoyl-CoA => 3-Dehydrosphinganine. Palmitoyl-CoA + L-Serine <=> 3-Dehydrosphinganine + CoA + CO2 (R01281, EC 2.3.1.50). Catalysed by serine palmitoyltransferase: 107896900, 107914202, 107925288, 107930291, 107944555, 107946876.
2. 3-Dehydrosphinganine => Sphinganine. Sphinganine + NADP+ <=> 3-Dehydrosphinganine + NADPH + H+ (R02978, EC 1.1.1.102). Catalysed by 3-dehydrosphinganine reductase: 107899707, 107957006, 107957921, 121217842, 121229498.
3. Sphinganine => Dihydroceramide. Acyl-CoA + Sphinganine <=> CoA + Dihydroceramide (R06517, EC 2.3.1.291, 2.3.1.297). Catalysed by very-long-chain ceramide synthase: 107893781, 107918305, 107926687, 107934736, 107946345, 107953354; ceramide synthase: 107894263, 107937954, 107953398, 121225645.
4. Dihydroceramide => N-Acylsphingosine. Dihydroceramide + 2 Ferrocytochrome b5 + Oxygen + 2 H+ <=> N-Acylsphingosine + 2 Ferricytochrome b5 + 2 H2O (R06519, EC 1.14.19.17). Catalysed by sphingolipid 4-desaturase/C4-monooxygenase: 107900374, 107925278, 107937759, 107963502.
5. N-Acylsphingosine => Sphingosine. N-Acylsphingosine + H2O <=> Fatty acid + Sphingosine (R01494, EC 3.5.1.23). Catalysed by neutral ceramidase: 107903185, 107905649, 107906595, 107937562, 107950216, 107958032, 107959162, 121224632.

Sphingosine degradation (module M00100, complete in this genome)
1. Sphingosine => Sphingosine 1-phosphate. Sphingosine + ATP <=> Sphingosine 1-phosphate + ADP (R01926, EC 2.7.1.91). Catalysed by sphingosine kinase: 107914002, 107924409, 107925234, 121208545.
2. Sphingosine 1-phosphate => Ethanolamine phosphate. Sphingosine 1-phosphate <=> Ethanolamine phosphate + Hexadecenal (R06516, EC 4.1.2.27). Catalysed by sphinganine-1-phosphate aldolase: 107916557, 107922384.

Further reactions
* Dihydroceramide => Sphinganine. Dihydroceramide + H2O <=> Fatty acid + Sphinganine (R06518, EC 3.5.1.23). Catalysed by dihydroceramidase: 107897147; neutral ceramidase: 107903185, 107905649, 107906595, 107937562, 107950216, 107958032, 107959162, 121224632.
* Sphinganine => Sphinganine 1-phosphate. ATP + Sphinganine <=> ADP + Sphinganine 1-phosphate (R02976, EC 2.7.1.91). Catalysed by sphingosine kinase: 107914002, 107924409, 107925234, 121208545.
* Sphinganine 1-phosphate => Ethanolamine phosphate. Sphinganine 1-phosphate <=> Ethanolamine phosphate + Hexadecanal (R02464, EC 4.1.2.27). Catalysed by sphinganine-1-phosphate aldolase: 107916557, 107922384.
* Sphinganine => Phytosphingosine. Sphinganine + 2 Ferrocytochrome b5 + Oxygen + 2 H+ <=> Phytosphingosine + 2 Ferricytochrome b5 + H2O (R06525, EC 1.14.18.5). Catalysed by sphinganine C4-monooxygenase: 107886264, 107886265, 107889713, 107908451, 107908453, 107908454, 107908455, 107920200, 107940654, 107952288, 107962168, 121223137.
* Phytoceramide => Phytosphingosine. Phytoceramide + H2O <=> Fatty acid + Phytosphingosine (R06528, EC 3.5.1.23). Catalysed by neutral ceramidase: 107903185, 107905649, 107906595, 107937562, 107950216, 107958032, 107959162, 121224632.
* Dihydroceramide => Phytoceramide. Dihydroceramide + 2 Ferrocytochrome b5 + Oxygen + 2 H+ <=> Phytoceramide + 2 Ferricytochrome b5 + H2O (R06526, EC 1.14.18.5). Catalysed by sphinganine C4-monooxygenase: 107886264, 107886265, 107889713, 107908451, 107908453, 107908454, 107908455, 107920200, 107940654, 107952288, 107962168, 121223137.
* N-Acylsphingosine => Ceramide 1-phosphate. ATP + N-Acylsphingosine <=> ADP + Ceramide 1-phosphate (R01495, EC 2.7.1.138). Catalysed by ceramide kinase: 107933494, 107955111.
* Digalactosylceramide => Galactosylceramide. Digalactosylceramide + H2O <=> Galactosylceramide + D-Galactose (R04019, EC 3.2.1.22). Catalysed by alpha-galactosidase: 107888128, 107892679, 107894023, 107897936, 107898886, 107907685, 107908998, 107915254, 107916269, 107918279, 107937743, 107942789, 107944782, 107944896, 107944910, 107949218, 121203580.
* Sphingosine => N-Acylsphingosine. Acyl-CoA + Sphingosine <=> CoA + N-Acylsphingosine (R01496, EC 2.3.1.291, 2.3.1.297). Catalysed by very-long-chain ceramide synthase: 107893781, 107918305, 107926687, 107934736, 107946345, 107953354; ceramide synthase: 107894263, 107937954, 107953398, 121225645.
* Glucosylceramide => N-Acylsphingosine. Glucosylceramide + H2O <=> D-Glucose + N-Acylsphingosine (R01498, EC 3.2.1.45). Catalysed by non-lysosomal glucosylceramidase: 107890570, 107897751, 107914844, 107920633, 107928446, 107939039, 107945203.
* Lactosylceramide => Glucosylceramide. Lactosylceramide + H2O <=> Glucosylceramide + D-Galactose (R03355, EC 3.2.1.23). Catalysed by beta-galactosidase: 107928099, 107962353; beta-galactosidase: 107906099, 107958388.
* Gangliotriaosylceramide-II3 sulfate => Lactosylceramide sulfate. Gangliotriaosylceramide-II3 sulfate + H2O <=> Lactosylceramide sulfate + N-Acetyl-D-galactosamine (R12963, EC 3.2.1.52). Catalysed by hexosaminidase: 107891887, 107897784, 107917939, 107926083, 107930671, 107959889.
* Globoside => alpha-D-Galactosyl-(1->4)-beta-D-galactosyl-(1->4)-beta-D-glucosyl-(1<->1)-ceramide. alpha-D-Galactosyl-(1->4)-beta-D-galactosyl-(1->4)-beta-D-glucosyl-(1<->1)-ceramide + N-Acetyl-D-galactosamine <=> Globoside + H2O (R04184, EC 3.2.1.52). Catalysed by hexosaminidase: 107891887, 107897784, 107917939, 107926083, 107930671, 107959889.
* alpha-D-Galactosyl-(1->4)-beta-D-galactosyl-(1->4)-beta-D-glucosyl-(1<->1)-ceramide => Lactosylceramide. alpha-D-Galactosyl-(1->4)-beta-D-galactosyl-(1->4)-beta-D-glucosyl-(1<->1)-ceramide + H2O <=> D-Galactose + Lactosylceramide (R03618, EC 3.2.1.22). Catalysed by alpha-galactosidase: 107888128, 107892679, 107894023, 107897936, 107898886, 107907685, 107908998, 107915254, 107916269, 107918279, 107937743, 107942789, 107944782, 107944896, 107944910, 107949218, 121203580.
* D-Galactosyl-N-acetyl-D-galactosaminyl-(N-acetylneuraminyl)-D-galactosyl-D-glucosylceramide => N-Acetyl-D-galactosaminyl-(N-acetylneuraminyl)-D-galactosyl-D-glucosylceramide. D-Galactosyl-N-acetyl-D-galactosaminyl-(N-acetylneuraminyl)-D-galactosyl-D-glucosylceramide + H2O <=> N-Acetyl-D-galactosaminyl-(N-acetylneuraminyl)-D-galactosyl-D-glucosylceramide + D-Galactose (R04633, EC 3.2.1.23). Catalysed by beta-galactosidase: 107906099, 107958388.
* N-Acetyl-D-galactosaminyl-(N-acetylneuraminyl)-D-galactosyl-D-glucosylceramide => GM3. N-Acetyl-D-galactosaminyl-(N-acetylneuraminyl)-D-galactosyl-D-glucosylceramide + H2O <=> GM3 + N-Acetyl-D-galactosamine (R04586, EC 3.2.1.52). Catalysed by hexosaminidase: 107891887, 107897784, 107917939, 107926083, 107930671, 107959889.
* GA1 => GA2. GA1 + H2O <=> GA2 + D-Galactose (R05112, EC 3.2.1.23). Catalysed by beta-galactosidase: 107906099, 107958388.
* GA2 => Lactosylceramide. GA2 + H2O <=> Lactosylceramide + N-Acetyl-D-galactosamine (R03492, EC 3.2.1.52). Catalysed by hexosaminidase: 107891887, 107897784, 107917939, 107926083, 107930671, 107959889.
* D-Glucosylsphingosine => Sphingosine. D-Glucosylsphingosine + H2O <=> D-Glucose + Sphingosine (R13178, EC 3.2.1.45). Catalysed by non-lysosomal glucosylceramidase: 107890570, 107897751, 107914844, 107920633, 107928446, 107939039, 107945203.

Other genes on the map
* 107896756: prosaposin isoform X1 [K12382]
* 107903579: prosaposin [K12382]
* 107914554: prosaposin isoform X1 [K12382]
* 107935966: prosaposin [K12382]

Modules complete in this genome
* Sphingosine biosynthesis (M00099)
* Sphingosine degradation (M00100)
* Ceramide biosynthesis (M00094)
